Other glycan degradation - Glacieibacterium megasporae
KEGG pathway pmea00511
Organism: Glacieibacterium megasporae (Prokaryotes > Bacteria > Alphaproteobacteria > Glacieibacterium)
Projected from a reference pathway through KEGG orthologs, so not all of it need apply to this organism.
Class: Metabolism > Glycan biosynthesis and metabolism

[Genes]
KTC28_11845: family 20 glycosylhydrolase [K12373; EC 3.2.1.52]
